EMBL GEMs Zunongwangia mangrovi DSM 24499: Sulfur metabolism
Organism: Zunongwangia mangrovi DSM 24499
4 reactions and 3 genes.
The model file names no subsystems; reactions are grouped by the subsystem or pathway that their identifiers have in BiGG, VMH, KEGG or MetaCyc, so a group may be only a fragment of its pathway.

1. FMNH2 dependent monooxygenase (FDMOtau)
   Reduced FMN + O2 + Taurine -> Aminoacetaldehyde + FMN + H+ + H2O + Sulfite  (cytosol)

2. Aminoacetaldehyde oxidation (ALDD31)
   Aminoacetaldehyde + H2O + Nicotinamide adenine dinucleotide -> Glycine + 2 H+ + Nicotinamide adenine dinucleotide - reduced  (cytosol)
   Genes: WP_092540371.1

3. Sulfite reductase (NADPH2) (SULRi), EC 1.8.1.2
   5 H+ + 3 Nicotinamide adenine dinucleotide phosphate - reduced + Sulfite -> 3 H2O + Hydrogen sulfide + 3 Nicotinamide adenine dinucleotide phosphate  (cytosol)
   Genes: WP_092539611.1 and WP_092540389.1

4. Metanesulfonate reductase  NADPH2 (MSULR), EC 1.8.2.2
   3 H2O + 3 Nicotinamide adenine dinucleotide phosphate + Methanethiol <-> 4 H+ + Methanesulfonate + 3 Nicotinamide adenine dinucleotide phosphate - reduced  (cytosol)

Genes: WP_092540371.1, WP_092539611.1, WP_092540389.1